Purine synthesis in Blautia producta ERR2221380
Subsystem of AGORA2 Blautia producta ERR2221380, a genome-scale metabolic model of Blautia producta ERR2221380, version 2.01. It holds 11 reactions and 11 genes.

1. adenylsuccinate lyase (ADSL1r), EC 4.3.2.2
   N6-(1,2-Dicarboxyethyl)-AMP <-> AMP + Fumarate  (cytosol)
   Genes: ERR2221380.contigs.RAST.CDS.2756

2. adenylosuccinate lyase (ADSL2r), EC 4.3.2.2
   (S)-2-[5-Amino-1-(5-phospho-D-ribosyl)imidazole-4-carboxamido]succinate <-> 5-Amino-1-(5-Phospho-D-ribosyl)imidazole-4-carboxamide + Fumarate  (cytosol)
   Genes: ERR2221380.contigs.RAST.CDS.2756

3. Phosphoribosylaminoimidazolecarboxamide Formyltransferase (AICART), EC 2.1.2.3
   10-Formyltetrahydrofolate + 5-Amino-1-(5-Phospho-D-ribosyl)imidazole-4-carboxamide <-> 5-Formamido-1-(5-phospho-D-ribosyl)imidazole-4-carboxamide + 5,6,7,8-Tetrahydrofolate  (cytosol)
   Genes: ERR2221380.contigs.RAST.CDS.1767 and ERR2221380.contigs.RAST.CDS.1767

4. IMP Cyclohydrolase (IMPC), EC 2.1.2.3, 3.5.4.10
   H2O + IMP <-> 5-Formamido-1-(5-phospho-D-ribosyl)imidazole-4-carboxamide  (cytosol)
   Genes: ERR2221380.contigs.RAST.CDS.1767 and ERR2221380.contigs.RAST.CDS.1767

5. Glutamine Phosphoribosyldiphosphate Amidotransferase (GLUPRT), EC 2.4.2.14
   L-glutamine + H2O + 5-Phospho-alpha-D-ribose 1-diphosphate -> L-glutamate + Diphosphate + 5-Phospho-beta-D-ribosylamine  (cytosol)
   Genes: ERR2221380.contigs.RAST.CDS.1751 or ERR2221380.contigs.RAST.CDS.295

6. phosphoribosylglycinamide synthetase (PRAGS), EC 6.3.4.13
   ATP + Glycine + 5-Phospho-beta-D-ribosylamine -> ADP + N1-(5-Phospho-D-ribosyl)glycinamide + H+ + phosphate  (cytosol)
   Genes: ERR2221380.contigs.RAST.CDS.286

7. phosphoribosylglycinamide formyltransferase, irreversible (GARFTi), EC 2.1.2.2
   10-Formyltetrahydrofolate + N1-(5-Phospho-D-ribosyl)glycinamide -> N2-Formyl-N1-(5-phospho-D-ribosyl)glycinamide + H+ + 5,6,7,8-Tetrahydrofolate  (cytosol)
   Genes: ERR2221380.contigs.RAST.CDS.285

8. Phosphoribosylformylglycinamidine Synthase (PRFGS), EC 6.3.5.3
   ATP + N2-Formyl-N1-(5-phospho-D-ribosyl)glycinamide + L-glutamine + H2O -> ADP + 2-(Formamido)-N1-(5-phospho-D-ribosyl)acetamidine + L-glutamate + H+ + phosphate  (cytosol)
   Genes: unknown gene and ERR2221380.contigs.RAST.CDS.1721 and ERR2221380.contigs.RAST.CDS.1721

9. phosphoribosylaminoimidazole synthase (PRAIS), EC 6.3.3.1
   ATP + 2-(Formamido)-N1-(5-phospho-D-ribosyl)acetamidine -> ADP + 5-amino-1-(5-phospho-D-ribosyl)imidazole + 2 H+ + phosphate  (cytosol)
   Genes: ERR2221380.contigs.RAST.CDS.3569 or ERR2221380.contigs.RAST.CDS.284

10. Phosphoribosylaminoimidazole carboxylase (AIRC4), EC 4.1.1.21
   5-amino-1-(5-phospho-D-ribosyl)imidazole + ATP + Bicarbonate -> 5-amino-1-(5-phospho-D-ribosyl)imidazole-4-carboxylate + ADP + H+ + phosphate  (cytosol)
   Genes: ERR2221380.contigs.RAST.CDS.283 and unknown gene

11. phosphoribosylaminoimidazolesuccinocarboxamide synthase (PRASCSi), EC 6.3.2.6
   5-amino-1-(5-phospho-D-ribosyl)imidazole-4-carboxylate + L-aspartate + ATP -> (S)-2-[5-Amino-1-(5-phospho-D-ribosyl)imidazole-4-carboxamido]succinate + ADP + H+ + phosphate  (cytosol)
   Genes: ERR2221380.contigs.RAST.CDS.2755